One subsystem of EMBL GEMs Aquimarina pacifica SW150, a genome-scale metabolic model of Aquimarina pacifica SW150: 12 reactions and 13 genes.
The model file names no subsystems; reactions are grouped by the subsystem or pathway that their identifiers have in BiGG, VMH, KEGG or MetaCyc, so a group may be only a fragment of its pathway.

1. Aspartate kinase, EC 2.7.2.4
   L-Aspartate + ATP ⇌ 4-Phospho-L-aspartate + ADP  (cytosol)
   Genes: WP_025739620.1 or WP_025740419.1

2. Aspartate-semialdehyde dehydrogenase, EC 1.2.1.11
   L-Aspartate 4-semialdehyde + NADP+ + Phosphate ⇌ 4-Phospho-L-aspartate + H+ + NADPH  (cytosol)
   Genes: WP_025743653.1

3. L-allo-threonine dehydrogenase, EC 1.1.1.381
   L-Allo-threonine + NADP+ ⇌ L-2-Amino-3-oxobutanoate + H+ + NADPH  (cytosol)
   Genes: WP_025743698.1

4. Homoserine dehydrogenase (NADPH), EC 1.1.1.3
   L-Homoserine + NADP+ ⇌ L-Aspartate 4-semialdehyde + H+ + NADPH  (cytosol)
   Genes: WP_025740419.1

5. Dihydrodipicolinate synthase
   L-Aspartate 4-semialdehyde + Pyruvate → 2,3-Dihydrodipicolinate + H+ + 2 H2O  (cytosol)
   Genes: WP_025739987.1

6. Dihydrodipicolinate reductase (NADPH), EC 1.3.1.26
   2,3-Dihydrodipicolinate + H+ + NADPH → NADP+ + 2,3,4,5-Tetrahydrodipicolinate  (cytosol)
   Genes: WP_025741442.1

7. Tetrahydrodipicolinate succinylase, EC 2.3.1.117
   H2O + Succinyl-CoA + 2,3,4,5-Tetrahydrodipicolinate → CoA + N-Succinyl-2-L-amino-6-oxoheptanedioate  (cytosol)
   Genes: WP_025740925.1 or WP_025742994.1

8. Succinyldiaminopimelate transaminase, EC 2.6.1.17
   2-Oxoglutarate + N-Succinyl-LL-2,6-diaminoheptanedioate ⇌ L-Glutamate + N-Succinyl-2-L-amino-6-oxoheptanedioate  (cytosol)
   Genes: WP_025741122.1

9. Succinyl-diaminopimelate desuccinylase, EC 3.5.1.18
   H2O + N-Succinyl-LL-2,6-diaminoheptanedioate → LL-2,6-Diaminoheptanedioate + Succinate  (cytosol)
   Genes: WP_025739553.1

10. Diaminopimelate epimerase, EC 5.1.1.7
   LL-2,6-Diaminoheptanedioate ⇌ Meso-2,6-Diaminoheptanedioate  (cytosol)
   Genes: WP_025740024.1

11. Diaminopimelate decarboxylase, EC 4.1.1.20
   Meso-2,6-Diaminoheptanedioate + H+ → CO2 + L-Lysine  (cytosol)
   Genes: WP_025742962.1

12. Threonine synthase, EC 4.2.3.1
   H2O + O-Phospho-L-homoserine → Phosphate + L-Threonine  (cytosol)
   Genes: WP_025740413.1

Subsystem: Threonine and Lysine Metabolism